Photosynthesis > photophosphorylation > photosystem II > assembly > assembly factor (HCF106)
Citrus clementina, MapMan bin assignment (PLAZA 5.0)

Identifier: 1.1.1.3.4
Parent bin: Photosynthesis > photophosphorylation > photosystem II > assembly

Genes assigned to this bin (1):
- LOC18032020 (sec-independent protein translocase protein TATB, chloroplastic)
